Organism: Flagellimonas maritima. Proteins placed by automatic annotation (unreviewed entries).

Sub-pathway: UDP from UMP (UMPK route)
Step 1 of 1: UMP kinase (EC 2.7.4.22). Genes: pyrH (HME9304_02078, A0A2Z4LTL0)
  UMP + ATP = UDP + ADP [RHEA:24400]

Sub-pathway: CTP from UDP
Step 2 of 2: CTP synthase (glutamine hydrolyzing) (EC 6.3.4.2). Genes: pyrG (HME9304_02639, A0A2Z4LV31)
  UTP + L-glutamine + ATP + H2O = CTP + L-glutamate + ADP + phosphate + 2 H(+) [RHEA:26426]
  L-glutamine + H2O = L-glutamate + NH4(+) [RHEA:15889]
  UTP + NH4(+) + ATP = CTP + ADP + phosphate + 2 H(+) [RHEA:16597]

Pathway: CTP biosynthesis via de novo pathway (pyrimidine metabolism) in Flagellimonas maritima.
